Photobacterium_phosphoreum_S48_bc43_testmultiplegenomes (TheMEMOLab/SalmonMicrobialGenomeAtlas_SMGA): Vitamin B6 metabolism
Organism: Photobacterium phosphoreum
14 reactions and 11 genes.

1. Erythrose 4-phosphate dehydrogenase (E4PD), EC 1.2.1.72
   D-Erythrose 4-phosphate + Water + Nicotinamide adenine dinucleotide <-> 4-Phospho-D-erythronate + 2 proton + Nicotinamide adenine dinucleotide - reduced  (cytosol)
   Genes: Photobacterium_phosphoreum_S48_bc43__testmultiplegenomes.RAST.CDS.3053

2. Erythronate 4-phosphate (4per) dehydrogenase (PERD), EC 1.1.1.290
   4-Phospho-D-erythronate + Nicotinamide adenine dinucleotide <-> proton + Nicotinamide adenine dinucleotide - reduced + 2-Oxo-3-hydroxy-4-phosphobutanoate  (cytosol)
   Genes: Photobacterium_phosphoreum_S48_bc43__testmultiplegenomes.RAST.CDS.2630

3. O-Phospho-4-hydroxy-L-threonine:2-oxoglutarate aminotransferase (OHPBAT), EC 2.6.1.52
   L-glutamate + 2-Oxo-3-hydroxy-4-phosphobutanoate <-> 2-Oxoglutarate + O-Phospho-4-hydroxy-L-threonine  (cytosol)
   Genes: Photobacterium_phosphoreum_S48_bc43__testmultiplegenomes.RAST.CDS.1362

4. 4-Hydroxy-L-threonine synthase (4HTHRS), EC 4.2.3, 4.2.3.1
   Water + O-Phospho-4-hydroxy-L-threonine -> 4-Hydroxy-L-threonine + hydrogenphosphate  (cytosol)
   Genes: Photobacterium_phosphoreum_S48_bc43__testmultiplegenomes.RAST.CDS.670

5. NAD-dependent threonine 4-phosphate dehydrogenase (PHTHRDH)
   Nicotinamide adenine dinucleotide + O-Phospho-4-hydroxy-L-threonine <-> 2-Amino-3-oxo-4-phosphonooxybutyrate + proton + Nicotinamide adenine dinucleotide - reduced  (cytosol)
   Genes: Photobacterium_phosphoreum_S48_bc43__testmultiplegenomes.RAST.CDS.516 or Photobacterium_phosphoreum_S48_bc43__testmultiplegenomes.RAST.CDS.514 or Photobacterium_phosphoreum_S48_bc43__testmultiplegenomes.RAST.CDS.515

6. 4-(phosphonooxy)threonine:NAD oxidoreductase (POTOR)
   Nicotinamide adenine dinucleotide + O-Phospho-4-hydroxy-L-threonine <-> 3-Amino-2-oxopropyl phosphate + Carbon dioxide + Nicotinamide adenine dinucleotide - reduced  (cytosol)
   Genes: Photobacterium_phosphoreum_S48_bc43__testmultiplegenomes.RAST.CDS.515 or Photobacterium_phosphoreum_S48_bc43__testmultiplegenomes.RAST.CDS.516 or Photobacterium_phosphoreum_S48_bc43__testmultiplegenomes.RAST.CDS.514

7. pyridoxine 5-phosphate synthase (PDX5PSYN)
   3-Amino-2-oxopropyl phosphate + 1-deoxy-D-xylulose 5-phosphate -> 2 Water + proton + Pyridoxine 5-phosphate + hydrogenphosphate  (cytosol)
   Genes: Photobacterium_phosphoreum_S48_bc43__testmultiplegenomes.RAST.CDS.3016

8. Pyridoxine 5-Phosphate Oxidase (PDX5PO)
   O2 + Pyridoxine 5-phosphate -> Hydrogen peroxide + Pyridoxal 5-phosphate  (cytosol)
   Genes: Photobacterium_phosphoreum_S48_bc43__testmultiplegenomes.RAST.CDS.3532

9. Pyridoxal 5-Phosphate Phosphatase (PYDXPP), EC 3.1.3.74
   Water + Pyridoxal 5-phosphate -> hydrogenphosphate + Pyridoxal  (cytosol)
   Genes: Photobacterium_phosphoreum_S48_bc43__testmultiplegenomes.RAST.CDS.59

10. Pyridoxal Kinase (PYDXK), EC 2.7.1.35
   ATP + Pyridoxal -> ADP + proton + Pyridoxal 5-phosphate  (cytosol)
   Genes: Photobacterium_phosphoreum_S48_bc43__testmultiplegenomes.RAST.CDS.4751

11. pyridoxine 5-phosphate oxidase (anaerboic (PDX5PO2)
   Nicotinamide adenine dinucleotide + Pyridoxine 5-phosphate -> proton + Nicotinamide adenine dinucleotide - reduced + Pyridoxal 5-phosphate  (cytosol)

12. Pyridoxamine Kinase (PYDAMK), EC 2.7.1.35
   ATP + Pyridoxamine -> ADP + proton + Pyridoxamine 5-phosphate  (cytosol)
   Genes: Photobacterium_phosphoreum_S48_bc43__testmultiplegenomes.RAST.CDS.4751

13. Pyridoxamine 5-Phosphate Oxidase (PYAM5POr)
   Water + O2 + Pyridoxamine 5-phosphate -> Hydrogen peroxide + Ammonium + Pyridoxal 5-phosphate  (cytosol)
   Genes: Photobacterium_phosphoreum_S48_bc43__testmultiplegenomes.RAST.CDS.3532

14. Pyridoxine Kinase (PYDXNK), EC 2.7.1.35
   ATP + Pyridoxine -> ADP + proton + Pyridoxine 5-phosphate  (cytosol)
   Genes: Photobacterium_phosphoreum_S48_bc43__testmultiplegenomes.RAST.CDS.4751